A KEGG organism pathway
Organism: Streptomyces rimosus (Prokaryotes > Bacteria > Actinomycetota > Streptomyces)
Projected from a reference pathway through KEGG orthologs, so not all of it need apply to this organism.
Only part of this genome's gene assignments is listed here.

Genes:
secA (CP984_25125): preprotein translocase subunit SecA [K03070; EC 7.4.2.8]
secD (CP984_34090): preprotein translocase subunit SecD [K03072]
secE (CP984_22130): preprotein translocase subunit SecE [K03073]
secF (CP984_34095): preprotein translocase subunit SecF [K03074]
secG (CP984_31315): preprotein translocase subunit SecG [K03075]
secY (CP984_22340): preprotein translocase subunit SecY [K03076]
ftsY (CP984_11120): fused signal recognition particle receptor [K03110]
tatC (CP984_33340): sec-independent protein translocase protein TatC [K03118]
yajC (CP984_34085): preprotein translocase subunit YajC [K03210]
secD (CP984_12270): SecD/SecF fusion protein [K12257]

This pathway is Bacterial secretion system - Streptomyces rimosus.
KEGG pathway srim03070
Class: Environmental Information Processing > Membrane transport

Gram-negative bacteria secrete a wide range of proteins whose functions include biogenesis of organelles, such as pilli and flagella, nutrient acquisition, virulence, and efflux of drugs and other toxins. Six distinct secretion systems have been shown to mediate protein export through the inner and outer membranes of Gram-negative bacteria. These pathways are highly conserved throughout the Gram-negative bacterial species. In Gram-positive bacteria, secreted proteins are commonly translocated across the single membrane by the Sec pathway or the two-arginine (Tat) pathway.
